Enterobacter asburiae 17Nkhm-UP2
================================

Carbohydrate-active enzymes of this genome, by CAZy family (locus or protein name [GenBank protein]).
Taxonomy ID: 61645
Lineage: cellular organisms; Bacteria; Pseudomonadati; Pseudomonadota; Gammaproteobacteria; Enterobacterales; Enterobacteriaceae; Enterobacter; Enterobacter cloacae complex
Glycoside Hydrolases (GH) in 64 proteins; GlycosylTransferases (GT) in 44 proteins; Carbohydrate Esterases (CE) in 6 proteins; Carbohydrate-Binding Modules (CBM) in 11 proteins

GH1
  EAS17NKHM_035490 [BBJ60153.1]
  EAS17NKHM_028980 [BBJ59502.1]
  EAS17NKHM_031450 [BBJ59749.1]
  EAS17NKHM_034100 [BBJ60014.1]
  EAS17NKHM_000370 [BBJ56641.1]
  EAS17NKHM_013000 [BBJ57904.1]
GH2
  EAS17NKHM_009680 (LacZ) [BBJ57572.1]
GH3
  EAS17NKHM_016150 (NagZ) [BBJ58219.1]
  EAS17NKHM_017400 [BBJ58344.1]
  EAS17NKHM_028900 [BBJ59494.1]
GH4
  EAS17NKHM_000150 [BBJ56619.1]
  EAS17NKHM_016990 [BBJ58303.1]
  EAS17NKHM_031870 [BBJ59791.1]
GH5
  EAS17NKHM_004990 [BBJ57103.1]
GH8
  EAS17NKHM_040710 [BBJ60675.1]
  EAS17NKHM_040790 [BBJ60683.1]
GH13
  EAS17NKHM_027230 [BBJ59327.1]
  EAS17NKHM_021490 [BBJ58753.1]
  EAS17NKHM_020540 [BBJ58658.1]
  EAS17NKHM_023140 [BBJ58918.1]
  EAS17NKHM_004430 [BBJ57047.1]
  EAS17NKHM_001450 [BBJ56749.1]
GH18+CBM5+CBM5
  EAS17NKHM_013730 [BBJ57977.1]
GH19+CBM73
  EAS17NKHM_013750 [BBJ57979.1]
GH20
  EAS17NKHM_004470 [BBJ57051.1]
GH23
  EAS17NKHM_032140 (MltF) [BBJ59818.1]
  EAS17NKHM_006070 [BBJ57211.1]
  EAS17NKHM_035940 (MltC) [BBJ60198.1]
  EAS17NKHM_013740 [BBJ57978.1]
  EAS17NKHM_024740 (EmtA) [BBJ59078.1]
GH23+CBM50+CBM50
  EAS17NKHM_007930 [BBJ57397.1]
GH24
  EAS17NKHM_037050 [BBJ60309.1]
  EAS17NKHM_026870 [BBJ59291.1]
  EAS17NKHM_018440 [BBJ58448.1]
  EAS17NKHM_033110 [BBJ59915.1]
  EAS17NKHM_002840 [BBJ56888.1]
GH31
  EAS17NKHM_013050 [BBJ57909.1]
  EAS17NKHM_000760 [BBJ56680.1]
GH32
  EAS17NKHM_021700 [BBJ58774.1]
GH36
  EAS17NKHM_042090 [BBJ60813.1]
GH37
  EAS17NKHM_040570 (TreF) [BBJ60661.1]
  EAS17NKHM_024700 (TreA) [BBJ59074.1]
GH43
  EAS17NKHM_007050 [BBJ57309.1]
GH65
  EAS17NKHM_023070 [BBJ58911.1]
GH73
  EAS17NKHM_001460 (BaX) [BBJ56750.1]
  EAS17NKHM_024350 [BBJ59039.1]
  EAS17NKHM_015890 (FlgJ) [BBJ58193.1]
GH77
  EAS17NKHM_039930 [BBJ60597.1]
GH102
  EAS17NKHM_034890 [BBJ60093.1]
GH103
  EAS17NKHM_033940 [BBJ59998.1]
GH105
  EAS17NKHM_026140 [BBJ59218.1]
GH186
  EAS17NKHM_015590 (MdoG) [BBJ58163.1]
  EAS17NKHM_020680 (MdoD) [BBJ58672.1]
GHnc
  EAS17NKHM_000210 [BBJ56625.1]
  EAS17NKHM_p10290 [BBJ60921.1]
  EAS17NKHM_016060 [BBJ58210.1]
GT2
  EAS17NKHM_028410 (WcaA) [BBJ59445.1]
  EAS17NKHM_028160 (WapR) [BBJ59420.1]
  EAS17NKHM_036110 (PgaC) [BBJ60215.1]
  EAS17NKHM_040210 [BBJ60625.1]
  EAS17NKHM_001000 [BBJ56704.1]
  EAS17NKHM_000980 [BBJ56702.1]
  EAS17NKHM_028130 (LsgF) [BBJ59417.1]
  EAS17NKHM_015600 (MdoH) [BBJ58164.1]
  EAS17NKHM_040360 (ArnC) [BBJ60640.1]
  EAS17NKHM_001150 [BBJ56719.1]
  EAS17NKHM_040730 [BBJ60677.1]
  EAS17NKHM_028370 (WcaE) [BBJ59441.1]
  EAS17NKHM_001060 [BBJ56710.1]
GT4
  EAS17NKHM_028320 (WcaI) [BBJ59436.1]
  EAS17NKHM_001140 [BBJ56718.1]
  EAS17NKHM_028260 (WcaL) [BBJ59430.1]
  EAS17NKHM_001020 [BBJ56706.1]
  EAS17NKHM_001010 [BBJ56705.1]
GT5
  EAS17NKHM_040010 (GlgA) [BBJ60605.1]
GT9
  EAS17NKHM_001030 [BBJ56707.1]
  EAS17NKHM_001090 [BBJ56713.1]
  EAS17NKHM_001080 [BBJ56712.1]
GT17
  EAS17NKHM_025240 [BBJ59128.1]
GT19
  EAS17NKHM_007690 (LpxB) [BBJ57373.1]
GT20
  EAS17NKHM_026420 (OtsA) [BBJ59246.1]
GT26
  EAS17NKHM_041260 (WecG) [BBJ60730.1]
GT28
  EAS17NKHM_006850 (MurG) [BBJ57289.1]
GT30
  EAS17NKHM_000990 [BBJ56703.1]
GT35
  EAS17NKHM_040000 [BBJ60604.1]
  EAS17NKHM_039940 [BBJ60598.1]
GT51
  EAS17NKHM_007380 [BBJ57342.1]
  EAS17NKHM_031840 [BBJ59788.1]
  EAS17NKHM_038230 (MtgA) [BBJ60427.1]
  EAS17NKHM_039740 [BBJ60578.1]
GT56
  EAS17NKHM_041280 (WecF) [BBJ60732.1]
GT83
  EAS17NKHM_040330 (ArnT) [BBJ60637.1]
GT84+GH189+GH94
  EAS17NKHM_018360 [BBJ58440.1]
GT119
  EAS17NKHM_006840 (FtsW) [BBJ57288.1]
  EAS17NKHM_011540 [BBJ57758.1]
GT120
  EAS17NKHM_041270 (WzyE) [BBJ60731.1]
GT121
  EAS17NKHM_001050 [BBJ56709.1]
GT132
  EAS17NKHM_028170 [BBJ59421.1]
GTnc
  EAS17NKHM_025480 [BBJ59152.1]
  EAS17NKHM_028390 [BBJ59443.1]
CE4
  EAS17NKHM_015000 [BBJ58104.1]
CE4+GH153
  EAS17NKHM_036100 (PgaB) [BBJ60214.1]
CE8
  EAS17NKHM_012420 [BBJ57846.1]
CE9
  EAS17NKHM_011770 [BBJ57781.1]
CE11
  EAS17NKHM_006910 (LpxC) [BBJ57295.1]
CEnc
  EAS17NKHM_017000 (ChbG) [BBJ58304.1]
CBM34+GH13
  EAS17NKHM_008880 [BBJ57492.1]
CBM48+GH13
  EAS17NKHM_040030 (GlgX) [BBJ60607.1]
  EAS17NKHM_021480 [BBJ58752.1]
  EAS17NKHM_040040 (GlgB) [BBJ60608.1]
  EAS17NKHM_021500 [BBJ58754.1]
CBM50
  EAS17NKHM_025960 [BBJ59200.1]
  EAS17NKHM_034410 (NlpD) [BBJ60045.1]
  EAS17NKHM_035350 [BBJ60139.1]